UDP-alpha-D-glucuronate biosynthesis in Rhizobium chutanense

Class: Nucleotide-sugar biosynthesis. Proteins placed by automatic annotation (unreviewed entries).

Sub-pathway: UDP-alpha-D-glucuronate from UDP-alpha-D-glucose
Step 1 of 1: UDP-glucose 6-dehydrogenase (EC 1.1.1.22). Genes: CO666_22050 (A0A2A6J7V4)
  UDP-alpha-D-glucose + 2 NAD(+) + H2O = UDP-alpha-D-glucuronate + 2 NADH + 3 H(+) [RHEA:23596]
